# Protein export - Streptomyces solicathayae
KEGG pathway ssli03060
Organism: Streptomyces solicathayae (Prokaryotes > Bacteria > Actinomycetota > Streptomyces)
Derived from the reference map by orthology, which does not show that the pathway is active here.
Only part of this genome's gene assignments is listed here.
Class: Genetic Information Processing > Folding, sorting and degradation

Genes:
- ffs (R2D22_19360): signal recognition particle 4.5S RNA [K01983]
- secA (R2D22_22835): preprotein translocase subunit SecA [K03070; EC 7.4.2.8]
- secE (R2D22_15340): preprotein translocase subunit SecE [K03073]
- secF (R2D22_30555): preprotein translocase subunit SecF [K03074]
- secG (R2D22_28260): preprotein translocase subunit SecG [K03075]
- secY (R2D22_15165): preprotein translocase subunit SecY [K03076]
- lspA (R2D22_27340): signal peptidase II [K03101; EC 3.4.23.36]
- ffh (R2D22_10695): signal recognition particle subunit SRP54 [K03106; EC 3.6.5.4]
- ftsY (R2D22_10725): fused signal recognition particle receptor [K03110]
- tatA (R2D22_29945): sec-independent protein translocase protein TatA [K03116]
- tatC (R2D22_29950): sec-independent protein translocase protein TatC [K03118]
- yajC (R2D22_30545): preprotein translocase subunit YajC [K03210]
- yidC (R2D22_18390): YidC/Oxa1 family membrane protein insertase [K03217]
- yidC (R2D22_23350): YidC/Oxa1 family membrane protein insertase [K03217]
- secD (R2D22_00500): SecD/SecF fusion protein [K12257]
